DTTP biosynthesis in Trichophyton tonsurans CBS 112818

Class: Pyrimidine metabolism. Proteins placed by automatic annotation (unreviewed entries).

Member: thymidylate synthase (EC 2.1.1.45). Genes: TESG_07128 (F2S892)
  dUMP + (6R)-5,10-methylene-5,6,7,8-tetrahydrofolate = 7,8-dihydrofolate + dTMP [RHEA:12104]
